Purine catabolism in Bifidobacterium longum ERR2230158
Subsystem of AGORA2 Bifidobacterium longum ERR2230158, a genome-scale metabolic model of Bifidobacterium longum ERR2230158, version 2.01. It holds 4 reactions and 9 genes.

reaction | equation | compartment | EC | gene rule | PMID
5aizc decarboxylase | 5-amino-1-(5-phospho-D-ribosyl)imidazole-4-carboxylate + H+ -> 5-amino-1-(5-phospho-D-ribosyl)imidazole + CO2 | cytosol | 4.1.1.21 | (ERR2230158.contigs.RAST.CDS.608 and ERR2230158.contigs.RAST.CDS.607) or ERR2230158.contigs.RAST.CDS.607 or ERR2230158.contigs.RAST.CDS.608 | -
adenosine hydrolase | Adenosine + H2O -> Adenine + D-ribose | cytosol | 3.2.2.8 | ERR2230158.contigs.RAST.CDS.1882 or ERR2230158.contigs.RAST.CDS.1574 or ERR2230158.contigs.RAST.CDS.1234 | -
5-Nucleotidase (IMP) | H2O + IMP -> Inosine + phosphate | cytosol | 3.1.3.5, 3.1.3.99 | ERR2230158.contigs.RAST.CDS.1484 or ERR2230158.contigs.RAST.CDS.1496 | -
xanthine phosphoribosyltransferase | 5-Phospho-alpha-D-ribose 1-diphosphate + Xanthine -> Diphosphate + Xanthosine 5-phosphate | cytosol | 2.4.2.22, 2.4.2.8 | ERR2230158.contigs.RAST.CDS.1969 or ERR2230158.contigs.RAST.CDS.1650 | -

Genes: ERR2230158.contigs.RAST.CDS.608, ERR2230158.contigs.RAST.CDS.607, ERR2230158.contigs.RAST.CDS.1882, ERR2230158.contigs.RAST.CDS.1574, ERR2230158.contigs.RAST.CDS.1234, ERR2230158.contigs.RAST.CDS.1484, ERR2230158.contigs.RAST.CDS.1496, ERR2230158.contigs.RAST.CDS.1969, ERR2230158.contigs.RAST.CDS.1650